1,4-dihydroxy-2-naphthoate biosynthesis in Pararhodobacter aggregans

Class: Quinol/quinone metabolism. Proteins placed by automatic annotation (unreviewed entries).

Sub-pathway: 1,4-dihydroxy-2-naphthoate from chorismate
Step 6 of 7: 1,4-dihydroxy-2-naphthoyl-CoA synthase (EC 4.1.3.36). Genes: badI (DDE23_19080, A0A2T7UMI7)
  2-succinylbenzoyl-CoA + H(+) = 1,4-dihydroxy-2-naphthoyl-CoA + H2O [RHEA:26562]
